MapMan bin: Enzyme classification > EC_1 oxidoreductases > EC_1.4 oxidoreductase acting on CH-NH2 group of donor
Species: Selaginella moellendorffii
Database: MapMan bin assignment (PLAZA 5.0)
Identifier: 50.1.4
Parent bin: Enzyme classification > EC_1 oxidoreductases

Genes assigned to this bin (3):
- SMO356G0546
- SMO169G0294
- SMO271G0169
